Organism: Thermus thermophilus HB8, genome GCF_000091545.1 (Deinococcota); 7 of 9 orthologous groups of one pathway present.

- SecA, Preprotein translocase subunit SecA (COG0653): TTH_RS06345 (WP_011228548.1, 997 aa)
- SecE, Preprotein translocase subunit SecE (COG0690): TTH_RS01305 (WP_008630510.1, 60 aa)
- SecG, Protein translocase subunit SecG (COG1314): TTH_RS09050 (WP_008633583.1, 75 aa)
- SecY, Preprotein translocase subunit SecY (COG0201): TTH_RS08460 (WP_011228842.1, 438 aa)
- Srp, Signal recognition particle GTPase Srp/Ffh (COG0541): TTH_RS05275 (WP_011173116.1, 434 aa)
- FtsY, Signal recognition particle GTPase FtsY (COG0552): TTH_RS02270 (WP_011227933.1, 304 aa)
- YidC, Membrane protein insertase Oxa1/YidC/SpoIIIJ (COG0706): TTH_RS02305 (WP_011227939.1, 430 aa)
Not found in this genome: SecB (COG1952), Oxa1 (COG1422)

Pathway or system: Sec pathway.
